Organism: Mus musculus (translated from human by orthology)
Modification: dephosphorylation

Substrates and sites (the sources may list a subunit or partner of the modifying enzyme):
1. Pdha1: Ser232 [DEPOD, SIGNOR; PMID 14644048, 16436377, 16545080, 7782287]; Ser293 [DEPOD, SIGNOR; PMID 14644048, 16436377, 16545080, 7782287]; Ser300 [DEPOD, SIGNOR; PMID 14644048, 16436377, 16545080, 7782287]

Enzyme: Pdp1
Protein name: [Pyruvate dehydrogenase [acetyl-transferring]]-phosphatase 1, mitochondrial